MapMan bin: Cytoskeleton organisation > microfilament network > actin-membrane compartment interaction > NET-type actin-membrane nexus protein families > actin-binding protein (NET1)
Species: Manihot esculenta
Database: MapMan bin assignment (MapMan store resource 540)
Identifier: 20.2.5.1.1
Parent bin: Cytoskeleton organisation > microfilament network > actin-membrane compartment interaction > NET-type actin-membrane nexus protein families

Genes assigned to this bin (5):
LOC110615253 LOC110611544 LOC110601678 LOC110611233 LOC110611234
